1737.6 (emmamglass/ProbioticsAndWomensHealth): Phenylalanine metabolism
Organism: Paraclostridium tenue
7 reactions and 19 genes.
The model file names no subsystems; reactions are grouped by the subsystem or pathway that their identifiers have in BiGG, VMH, KEGG or MetaCyc, so a group may be only a fragment of its pathway.
Identifiers like psor:RSJ16_01125 are KEGG genes, often of other species, which seem to stand in for this genome's matching genes.

1. Phenylalanine Transaminase, EC 2.6.1.1, 2.6.1.5, 2.6.1.57
   Phenylpyruvate + L-Glutamate ⇌ L-Phenylalanine + 2-Oxoglutarate  (cytosol)
   Genes: psor:RSJ16_01125 or psor:RSJ16_13295 or psor:RSJ16_00995 or psor:RSJ16_13545 or psor:RSJ16_10950 or mdv:C5Q96_00430 or cdc:CD196_2223

2. Phenylpropanoate:NAD+ delta2-oxidoreductase, EC 1.3.1.31
   (E)-Cinnamate + NADH + H+ ⇌ Phenylpropanoate + NAD  (cytosol)
   Genes: mta:Moth_2056 or mas:Mahau_0110

3. Caffeoyl-CoA O-methyltransferase, EC 2.1.1.104
   Caffeoyl-CoA + S-Adenosyl-L-methionine ⇌ Feruloyl-CoA + S-Adenosyl-homocysteine + H+  (cytosol)
   Genes: bce:BC4378

4. 2-phenylacetamide amidohydrolase, EC 3.5.1.4
   2-Phenylacetamide + H2O + H+ ⇌ PACT + NH3  (cytosol)
   Genes: lagg:B0E33_10030 or vei:Veis_0353

5. Phenylacetate-Coa Ligase, EC 6.2.1.30
   ATP + CoA + PACT → Phenylacetyl-CoA + PPi + AMP + 2 H+  (cytosol)
   Genes: dov:DSCO28_35770 or dba:Dbac_1405

6. N-Benzoylglycine amidohydrolase, EC 3.5.1.32
   Hippurate + H2O ⇌ Glycine + Benzoate  (cytosol)
   Genes: hht:F506_04650 or ngg:RG540_CH38170 or labr:CHH27_11935 or lagg:B0E33_20760

7. Acetaldehyde Dehydrogenase (Acetylating), EC 1.2.1.10
   NAD + CoA + Acetaldehyde ⇌ NADH + Acetyl-CoA + H+  (cytosol)
   Genes: psor:RSJ16_16125

Genes: psor:RSJ16_01125, psor:RSJ16_13295, psor:RSJ16_00995, psor:RSJ16_13545, psor:RSJ16_10950, mdv:C5Q96_00430, cdc:CD196_2223, mta:Moth_2056, mas:Mahau_0110, bce:BC4378, lagg:B0E33_10030, vei:Veis_0353, hht:F506_04650, ngg:RG540_CH38170, labr:CHH27_11935, lagg:B0E33_20760, psor:RSJ16_16125, dov:DSCO28_35770, dba:Dbac_1405